# Lipid metabolism > lipid degradation > phospholipase activities > phospholipase A2 activities

Organism: Ostreococcus lucimarinus
Source: MapMan bin assignment (Mercator4 X4, Ensembl Plants 39)

Lipid metabolism > lipid degradation > phospholipase activities > phospholipase A2 activities > pPLA2-I-type phospholipase A2 (1):
- OSTLU_32074 (hypothetical protein)

Identifier: 5.7.2.2
Parent bin: Lipid metabolism > lipid degradation > phospholipase activities
Child terms with annotated genes: Lipid metabolism > lipid degradation > phospholipase activities > phospholipase A2 activities > pPLA2-I-type phospholipase A2 (1)
